Organism: Cellulomonas fimi. Proteins placed by automatic annotation (unreviewed entries).

Member: glycine hydroxymethyltransferase (EC 2.1.2.1). Genes: glyA (HIR71_01910, A0A7Y0QG94)
  (6R)-5,10-methylene-5,6,7,8-tetrahydrofolate + glycine + H2O = (6S)-5,6,7,8-tetrahydrofolate + L-serine [RHEA:15481]
Member: methylenetetrahydrofolate reductase (NADH) (EC 1.5.1.54); methylenetetrahydrofolate reductase [NAD(P)H] (EC 1.5.1.20). Genes: HIR71_13710 (A0A7Y0QJE5)
  (6S)-5-methyl-5,6,7,8-tetrahydrofolate + NAD(+) = (6R)-5,10-methylene-5,6,7,8-tetrahydrofolate + NADH + H(+) [RHEA:19821]
Member: methylenetetrahydrofolate dehydrogenase (NADP(+)) (EC 1.5.1.5); methenyltetrahydrofolate cyclohydrolase (EC 3.5.4.9). Genes: folD (HIR71_01915, A0A7Y0QFE6)
  (6R)-5,10-methylene-5,6,7,8-tetrahydrofolate + NADP(+) = (6R)-5,10-methenyltetrahydrofolate + NADPH [RHEA:22812]
  (6R)-5,10-methenyltetrahydrofolate + H2O = (6R)-10-formyltetrahydrofolate + H(+) [RHEA:23700]

Pathway: tetrahydrofolate interconversion (one-carbon metabolism) in Cellulomonas fimi.
